Folate Metabolism in Bifidobacterium lemurum DSM 28807
Subsystem of EMBL GEMs Bifidobacterium lemurum DSM 28807, a genome-scale metabolic model of Bifidobacterium lemurum DSM 28807. It holds 8 reactions and 5 genes.
The model file names no subsystems; reactions are grouped by the subsystem or pathway that their identifiers have in BiGG, VMH, KEGG or MetaCyc, so a group may be only a fragment of its pathway.

1. Formate-tetrahydrofolate ligase (FTHFLi), EC 6.3.4.3
   ATP + Formate + 5,6,7,8-Tetrahydrofolate -> 10-Formyltetrahydrofolate + ADP + Phosphate  (cytosol)
   Genes: WP_072726282.1

2. Methenyltetrahydrofolate cyclohydrolase (MTHFC), EC 3.5.4.9
   H2O + 5,10-Methenyltetrahydrofolate <-> 10-Formyltetrahydrofolate + H+  (cytosol)
   Genes: WP_072724029.1 or WP_072726282.1

3. Glycolaldehyde dehydrogenase (GCALDD), EC 1.2.1.21
   Glycolaldehyde + H2O + NAD+ -> Glycolate + 2 H+ + NADH  (cytosol)
   Genes: WP_072726546.1

4. Glycine Cleavage System (GLYCL), EC 2.1.2.10
   Glycine + NAD+ + 5,6,7,8-Tetrahydrofolate -> CO2 + 5,10-Methylenetetrahydrofolate + NADH + Ammonium  (cytosol)
   Genes: WP_072723572.1

5. Methylenetetrahydrofolate dehydrogenase (NADP) (MTHFD), EC 1.5.1.5
   5,10-Methylenetetrahydrofolate + NADP+ <-> 5,10-Methenyltetrahydrofolate + NADPH  (cytosol)
   Genes: WP_072724029.1

6. Methylenetetrahydrofolate dehydrogenase  NAD (MTHFD2i), EC 1.5.1.15
   5,10-Methylenetetrahydrofolate + NAD+ -> 5,10-Methenyltetrahydrofolate + NADH  (cytosol)
   Genes: WP_072724029.1

7. Dihydrofolate reductase (DHFOR2)
   7,8-Dihydrofolate + NADP+ <-> NADPH + Folate  (cytosol)
   Genes: WP_072725013.1

8. Folate reductase (FOLR2), EC 1.5.1.3
   NADPH + Folate -> 7,8-Dihydrofolate + NADP+  (cytosol)
   Genes: WP_072725013.1

Genes: WP_072725013.1, WP_072726282.1, WP_072726546.1, WP_072723572.1, WP_072724029.1